Organism: Deinococcus ficus. Proteins placed by automatic annotation (unreviewed entries).

Sub-pathway: L-histidine from 5-phospho-alpha-D-ribose 1-diphosphate
Step 1 of 9: ATP phosphoribosyltransferase (EC 2.4.2.17). Genes: hisG (DFI_10825, A0A221SXQ8)
  1-(5-phospho-beta-D-ribosyl)-ATP + diphosphate = 5-phospho-alpha-D-ribose 1-diphosphate + ATP [RHEA:18473]
Step 3 of 9: phosphoribosyl-AMP cyclohydrolase (EC 3.5.4.19); phosphoribosyl-ATP diphosphatase (EC 3.6.1.31). Genes: hisI (DFI_09720, A0A221SX85)
  1-(5-phospho-beta-D-ribosyl)-5'-AMP + H2O = 1-(5-phospho-beta-D-ribosyl)-5-[(5-phospho-beta-D-ribosylamino)methylideneamino]imidazole-4-carboxamide [RHEA:20049]
  1-(5-phospho-beta-D-ribosyl)-ATP + H2O = 1-(5-phospho-beta-D-ribosyl)-5'-AMP + diphosphate + H(+) [RHEA:22828]
Step 4 of 9: 1-(5-phosphoribosyl)-5-[(5-phosphoribosylamino)methylideneamino]imidazole-4-carboxamide isomerase (EC 5.3.1.16). Genes: hisA (DFI_01155, A0A221ST39)
  1-(5-phospho-beta-D-ribosyl)-5-[(5-phospho-beta-D-ribosylamino)methylideneamino]imidazole-4-carboxamide = 5-[(5-phospho-1-deoxy-D-ribulos-1-ylimino)methylamino]-1-(5-phospho-beta-D-ribosyl)imidazole-4-carboxamide [RHEA:15469]
Step 5 of 9: imidazole glycerol-phosphate synthase (EC 4.3.2.10). Genes: hisF (DFI_09725, A0A221SX98)
  5-[(5-phospho-1-deoxy-D-ribulos-1-ylimino)methylamino]-1-(5-phospho-beta-D-ribosyl)imidazole-4-carboxamide + L-glutamine = D-erythro-1-(imidazol-4-yl)glycerol 3-phosphate + 5-amino-1-(5-phospho-beta-D-ribosyl)imidazole-4-carboxamide + L-glutamate + H(+) [RHEA:24793]
Step 5 of 9: imidazole glycerol-phosphate synthase (EC 4.3.2.10); glutaminase (EC 3.5.1.2). Genes: hisH (DFI_07965, A0A221SWC2)
  5-[(5-phospho-1-deoxy-D-ribulos-1-ylimino)methylamino]-1-(5-phospho-beta-D-ribosyl)imidazole-4-carboxamide + L-glutamine = D-erythro-1-(imidazol-4-yl)glycerol 3-phosphate + 5-amino-1-(5-phospho-beta-D-ribosyl)imidazole-4-carboxamide + L-glutamate + H(+) [RHEA:24793]
  L-glutamine + H2O = L-glutamate + NH4(+) [RHEA:15889]
Step 6 of 9: imidazoleglycerol-phosphate dehydratase (EC 4.2.1.19). Genes: hisB (DFI_07970, A0A221SWE6)
  D-erythro-1-(imidazol-4-yl)glycerol 3-phosphate = 3-(imidazol-4-yl)-2-oxopropyl phosphate + H2O [RHEA:11040]
Step 7 of 9: histidinol-phosphate transaminase (EC 2.6.1.9). Genes: hisC (DFI_11230, A0A221SXX8)
  L-histidinol phosphate + 2-oxoglutarate = 3-(imidazol-4-yl)-2-oxopropyl phosphate + L-glutamate [RHEA:23744]
Step 8 of 9: histidinol-phosphatase (EC 3.1.3.15). Genes: DFI_06405 (A0A221SVN2)
  L-histidinol phosphate + H2O = L-histidinol + phosphate [RHEA:14465]
Step 9 of 9: histidinol dehydrogenase (EC 1.1.1.23). Genes: hisD (DFI_02095, A0A221SZ91)
  L-histidinol + 2 NAD(+) + H2O = L-histidine + 2 NADH + 3 H(+) [RHEA:20641]

Not placed at a step:
Other members. Genes: hisZ (DFI_10820, A0A221SXQ6)

Pathway: L-histidine biosynthesis (amino-acid biosynthesis) in Deinococcus ficus.
